Pathway: Biotin metabolism - Mucilaginibacter aureus
KEGG pathway maue00780
Organism: Mucilaginibacter aureus (Prokaryotes > Bacteria > Bacteroidota > Mucilaginibacter)
Projected from a reference pathway through KEGG orthologs, so not all of it need apply to this organism.
Only part of this genome's gene assignments is listed here.
Class: Metabolism > Metabolism of cofactors and vitamins

Biotin (vitamin H or vitamin B7) is the essential cofactor of biotin-dependent carboxylases, such as pyruvate carboxylase and acetyl-CoA carboxylase. Mammals cannot synthesize biotin, while in bacteria, fungi, and plants it is synthesized from pimelate thioester through different pathways. In E. coli and many organisms, pimelate thioester is derived from malonyl-ACP. The pathway starts with the methylation to malonyl-ACP methyl ester, followed by the fatty acid chain elongation cycle to form pimeloyl-ACP methyl ester, which is then demethylated to form pimeloyl-ACP. Pimeloyl-ACP is converted to biotin through the final four steps in the biotin bicyclic ring assembly, which are conserved among biotin-producing organisms. In B. subtilis, biotin is derived from pimeloyl-ACP formed by oxidative cleavage of long-chain acyl-ACPs. Some bacteria synthesize biotin from pimeloyl-CoA derived from pimelate. Biotin is covalently attached to biotin-dependent carboxylase by biotin protein ligase, also known as holocarboxylase synthase in mammals, to form an active holocarboxylase. After degradation of the biotinylated carboxylase into biocytin, it is further degraded by biotinidase to release free biotin, which is recycled in holocarboxylase synthesis. Biotin is catabolized by beta-oxidation of the valeric acid side chain or oxidation of sulfur in the heterocyclic ring.

Biotin biosynthesis, pimeloyl-ACP/CoA => biotin (module M00123, partly present)
1. Pimeloyl-[acyl-carrier protein] => 8-Amino-7-oxononanoate. Reaction R10124.
2. New starting compound: Pimeloyl-CoA => 8-Amino-7-oxononanoate. Reaction R03210.
3. 8-Amino-7-oxononanoate => 7,8-Diaminononanoate. S-Adenosyl-L-methionine + 8-Amino-7-oxononanoate <=> S-Adenosyl-4-methylthio-2-oxobutanoate + 7,8-Diaminononanoate (R03231, EC 2.6.1.62). Catalysed by adenosylmethionine---8-amino-7-oxononanoate aminotransferase: bioA (ACFGVR_14570).
4. 7,8-Diaminononanoate => Dethiobiotin. ATP + 7,8-Diaminononanoate + CO2 <=> ADP + Orthophosphate + Dethiobiotin (R03182, EC 6.3.3.3). Catalysed by dethiobiotin synthetase: bioD (ACFGVR_20940).
5. Dethiobiotin => Biotin. Dethiobiotin + Sulfur donor + 2 S-Adenosyl-L-methionine + 2 e- + 2 H+ <=> Biotin + 2 L-Methionine + 2 5'-Deoxyadenosine (R01078, EC 2.8.1.6). Catalysed by biotin synthase: bioB (ACFGVR_19365).

Further reactions
* Malonyl-[acp] methyl ester => 3-Ketoglutaryl-[acp] methyl ester. Malonyl-[acp] methyl ester + Malonyl-[acyl-carrier protein] <=> 3-Ketoglutaryl-[acp] methyl ester + CO2 + Acyl-carrier protein (R10115, EC 2.3.1.179). Catalysed by 3-oxoacyl-[acyl-carrier-protein] synthase II: fabF (ACFGVR_02505), fabF (ACFGVR_23455).
* Glutaryl-[acp] methyl ester => 3-Ketopimeloyl-[acp] methyl ester. Glutaryl-[acp] methyl ester + Malonyl-[acyl-carrier protein] <=> 3-Ketopimeloyl-[acp] methyl ester + CO2 + Acyl-carrier protein (R10119, EC 2.3.1.179). Catalysed by 3-oxoacyl-[acyl-carrier-protein] synthase II: fabF.
* 8-Amino-7-(carboxyamino)nonanoate => Dethiobiotin. 8-Amino-7-(carboxyamino)nonanoate + ATP <=> Dethiobiotin + ADP + Orthophosphate (R12934, EC 6.3.3.3). Catalysed by dethiobiotin synthetase: bioD.
